# Glyoxylate and dicarboxylate metabolism - Streptomyces paludis
KEGG pathway spad00630
Organism: Streptomyces paludis (Prokaryotes > Bacteria > Actinomycetota > Streptomyces)
Derived from the reference map by orthology, which does not show that the pathway is active here.
Class: Metabolism > Carbohydrate metabolism

[Propanoyl-CoA metabolism, propanoyl-CoA => succinyl-CoA (module M00741, complete in this genome)]
(1) Propanoyl-CoA => (S)-Methylmalonyl-CoA. ATP + Propanoyl-CoA + HCO3- <=> ADP + Orthophosphate + (S)-Methylmalonyl-CoA (R01859, EC 6.4.1.3). Catalysed by acetyl-CoA/propionyl-CoA/long-chain acyl-CoA carboxylase, biotin carboxylase, biotin carboxyl carrier protein: DVK44_22315; propionyl-CoA/long-chain acyl-CoA carboxylase carboxyl transferase subunit: DVK44_22350; acyl-CoA carboxylase epsilon subunit: DVK44_22345.
(2) (S)-Methylmalonyl-CoA => (R)-Methylmalonyl-CoA. (R)-Methylmalonyl-CoA <=> (S)-Methylmalonyl-CoA (R02765, EC 5.1.99.1). Catalysed by methylmalonyl-CoA/ethylmalonyl-CoA epimerase: mce (DVK44_24650).
(3) (R)-Methylmalonyl-CoA <=> Succinyl-CoA (R00833, EC 5.4.99.2). Catalysed by methylmalonyl-CoA mutase: DVK44_02350, DVK44_02355.

[Glyoxylate cycle (module M00012, partly present)]
(1) Acetyl-CoA + Oxaloacetate <=> Citrate. Citrate + CoA <=> Acetyl-CoA + H2O + Oxaloacetate (R00351, EC 2.3.3.1). Catalysed by citrate synthase: DVK44_09870, DVK44_19760, DVK44_26820, DVK44_26825.
(2) Citrate <=> cis-Aconitate. Citrate <=> cis-Aconitate + H2O (R01325, EC 4.2.1.3). Catalysed by aconitate hydratase: acnA (DVK44_28315).
(3) cis-Aconitate <=> Isocitrate. Isocitrate <=> cis-Aconitate + H2O (R01900, EC 4.2.1.3). Catalysed by aconitate hydratase: acnA.
(4) Isocitrate => Glyoxylate. Reaction R00479. No gene is listed for this step.
(5) Acetyl-CoA + Glyoxylate <=> (S)-Malate. (S)-Malate + CoA <=> Acetyl-CoA + H2O + Glyoxylate (R00472, EC 2.3.3.9). Catalysed by malate synthase: DVK44_29165.
(6) (S)-Malate <=> Oxaloacetate. (S)-Malate + NAD+ <=> Oxaloacetate + NADH + H+ (R00342, EC 1.1.1.37). Catalysed by malate dehydrogenase: DVK44_21545.

[Further reactions]
* Acetyl-CoA => Acetoacetyl-CoA. 2 Acetyl-CoA <=> CoA + Acetoacetyl-CoA (R00238, EC 2.3.1.9). Catalysed by acetyl-CoA C-acetyltransferase: DVK44_30710, DVK44_21245, DVK44_24655.
* (2S)-Ethylmalonyl-CoA <=> (2R)-Ethylmalonyl-CoA (R09979, EC 5.1.99.1). Catalysed by methylmalonyl-CoA/ethylmalonyl-CoA epimerase: mce.
* (2R)-Ethylmalonyl-CoA <=> (2S)-Methylsuccinyl-CoA (R09292, EC 5.4.99.63). Catalysed by ethylmalonyl-CoA mutase: DVK44_29745.
* 2-Phosphoglycolate => Glycolate. 2-Phosphoglycolate + H2O <=> Glycolate + Orthophosphate (R01334, EC 3.1.3.18). Catalysed by phosphoglycolate phosphatase: DVK44_33705, DVK44_19455, DVK44_27810.
* Glycolate + Oxygen <=> Glyoxylate + Hydrogen peroxide (R00475, EC 1.1.3.15). Catalysed by glycolate dehydrogenase FAD-linked subunit: DVK44_07690, DVK44_10620.
* Hydrogen peroxide => Oxygen. 2 Hydrogen peroxide <=> Oxygen + 2 H2O (R00009, EC 1.11.1.6). Catalysed by catalase: DVK44_22945.
* Glycine => L-Serine. 5,10-Methylenetetrahydrofolate + Glycine + H2O <=> Tetrahydrofolate + L-Serine (R00945, EC 2.1.2.1). Catalysed by glycine hydroxymethyltransferase: DVK44_10270, DVK44_24490, DVK44_25285.
* Glycine => Ammonia. Glycine + Tetrahydrofolate + NAD+ <=> 5,10-Methylenetetrahydrofolate + Ammonia + CO2 + NADH + H+ (R01221, EC 1.4.1.27). Catalysed by glycine cleavage system P protein (glycine dehydrogenase): gcvP (DVK44_02835); dihydrolipoyl dehydrogenase: lpdA (DVK44_33135), lpdA (DVK44_06845); glycine cleavage system T protein (aminomethyltransferase): gcvT (DVK44_25295); glycine cleavage system H protein: gcvH (DVK44_25290).
* 2-Oxoglutarate + Glyoxylate => 2-Hydroxy-3-oxoadipate. 2-Hydroxy-3-oxoadipate + CO2 <=> 2-Oxoglutarate + Glyoxylate (R00474, EC 2.2.1.5). Catalysed by multifunctional 2-oxoglutarate metabolism enzyme: DVK44_24070.
* Glycolate => Glyoxylate. Glycolate + Acceptor <=> Glyoxylate + Reduced acceptor (R00476, EC 1.1.99.14). Catalysed by glycolate dehydrogenase FAD-linked subunit: DVK44_07690, DVK44_10620.
* L-Glutamate => L-Glutamine. ATP + L-Glutamate + Ammonia <=> ADP + Orthophosphate + L-Glutamine (R00253, EC 6.3.1.2). Catalysed by glutamine synthetase: DVK44_03955, glnA (DVK44_06920), DVK44_06990, DVK44_07105, DVK44_00570.
* D-Glycerate => 2-Phospho-D-glycerate. D-Glycerate + ATP <=> 2-Phospho-D-glycerate + ADP (R08572, EC 2.7.1.165). Catalysed by glycerate 2-kinase: DVK44_29715, DVK44_24120.
* Acetate => Acetyl-CoA. ATP + Acetate + CoA <=> AMP + Diphosphate + Acetyl-CoA (R00235, EC 6.2.1.1). Catalysed by acetyl-CoA synthetase: DVK44_32190, acs (DVK44_13970).
* 4-Hydroxy-2-oxoglutarate <=> Pyruvate + Glyoxylate (R00470, EC 4.1.3.42). Catalysed by 2-dehydro-3-deoxyphosphogluconate aldolase / (4S)-4-hydroxy-2-oxoglutarate aldolase: eda (DVK44_07570), DVK44_31630.
* N-Formylderivatives => Formate. 10-Formyltetrahydrofolate + H2O <=> Formate + Tetrahydrofolate (R00944, EC 3.5.1.10). Catalysed by formyltetrahydrofolate deformylase: purU (DVK44_19875).
* N-Formylderivatives => Formate. L-Formylkynurenine + H2O <=> Formate + L-Kynurenine (R01959, EC 3.5.1.9). Catalysed by arylformamidase: DVK44_00500.

[Compounds on the reference map, across all species]
Oxygen; CO2; Ammonia; Pyruvate; Acetyl-CoA; L-Glutamate; 2-Oxoglutarate; Hydrogen peroxide; Acetate; Oxaloacetate; Glycine; Succinate; Glyoxylate; Formate; L-Glutamine; L-Serine; Succinyl-CoA; Propanoyl-CoA; Glycerone phosphate; Butanoyl-CoA; (S)-Malate; Citrate; Glycolate; Hydroxypyruvate; 3-Phospho-D-glycerate; Oxalate; D-Glycerate; Glycolaldehyde; Isocitrate; Oxalyl-CoA; Acetoacetyl-CoA; cis-Aconitate; meso-Tartaric acid; 2-Phospho-D-glycerate; (S)-Methylmalonyl-CoA; Formyl-CoA; Crotonoyl-CoA; Pentanoyl-CoA; (R,R)-Tartaric acid; Dihydroxyfumarate; 2-Phosphoglycolate; 4-Hydroxy-2-oxoglutarate; 2-Hydroxy-3-oxopropanoate; D-Ribulose 1,5-bisphosphate; (R)-Methylmalonyl-CoA; Ethylene glycol; Mesaconate; 3-Ethylmalate; 3-Oxalomalate; 3-Propylmalate; Formyl phosphate; 2-Hydroxy-3-oxoadipate; 2-Hydroxy-3-oxosuccinate; trans-2,3-Epoxysuccinate; (R)-3-Hydroxybutanoyl-CoA; L-threo-3-Methylaspartate; L-Malyl-CoA; L-erythro-3-Methylmalyl-CoA; 2-Methylfumaryl-CoA; N-Formylderivatives; (2S)-Ethylmalonyl-CoA; (2S)-Methylsuccinyl-CoA; (2R)-Ethylmalonyl-CoA; D-Ribulose 1-phosphate

[Modules complete in this genome]
* Propanoyl-CoA metabolism, propanoyl-CoA => succinyl-CoA (M00741)
* Glycine cleavage system (M00621)

[Related pathways]
* Glycolysis / Gluconeogenesis; Citrate cycle (TCA cycle); Pentose phosphate pathway; Ascorbate and aldarate metabolism; Fatty acid degradation; Purine metabolism; Alanine, aspartate and glutamate metabolism; Glycine, serine and threonine metabolism; Pyruvate metabolism; Carbon fixation by Calvin cycle; Vitamin B6 metabolism; Nitrogen metabolism
